Organism: Oryza sativa japonica
Source: OryzaCyc PMN 17 (computationally predicted pathway/genome database)

Reactions in order:
1. nitrate [out] => nitrate [in]
   no enzyme is linked to this step in the database
2. H+ + nitrate + NADH => nitrite + H2O + NAD+ (EC 1.7.1.1)
   enzyme: nitrate reductase (NADH), encoded by Os08g0468100, Os02g0770800, Os08g0468700
3. nitrite [out] => nitrite [in]
   no enzyme is linked to this step in the database
   follows step 4
4. nitrite [out] => nitrite [in]
   no enzyme is linked to this step in the database
   follows step 2
5. nitrite + Reduced-ferredoxins => ammonia + H2O + Oxidized-ferredoxins (EC 1.7.7)
   no enzyme is linked to this step in the database
   follows step 2, 3
6. L-glutamine + 2-oxoglutarate + NADH + H+ => 2 L-glutamate + NAD+ (EC 1.4.1.14)
   enzyme: glutamate synthase (NADH), encoded by Os01g0682001, Os05g0555600
   follows step 7
7. ammonium + L-glutamate + ATP => H+ + L-glutamine + ADP + phosphate (EC 6.3.1.2)
   enzyme: glutamine synthetase, encoded by Os03g0223400, Os03g0712800, Os02g0735200, Os04g0659100
   follows step 8
8. 2-oxoglutarate + L-glutamine + 2 Reduced-ferredoxins + 2 H+ => 2 L-glutamate + 2 Oxidized-ferredoxins (EC 1.4.7.1)
   enzyme: glutamate synthase (ferredoxin), encoded by Os07g0658400
9. ammonia + ammonia => ammonia + ammonia (transport across a membrane, sides not stored in this copy)
   no enzyme is linked to this step in the database
   follows step 10
10. ammonia + ammonia => ammonia + ammonia (transport across a membrane, sides not stored in this copy)
   no enzyme is linked to this step in the database

Genes (10): Os08g0468100, Os02g0770800, Os08g0468700, Os01g0682001, Os05g0555600, Os03g0223400, Os03g0712800, Os02g0735200, Os04g0659100, Os07g0658400

Pathway name: Inorganic Nitrogen Assimilation

Identifier: PWY4LZ-283
Pathway class: Nitrogen Compound Metabolism
